One subsystem of AGORA2 Roseomonas mucosa ATCC BAA 692, a genome-scale metabolic model of Roseomonas mucosa ATCC BAA 692, version 2.01: 10 reactions and 16 genes.

- 2 ATP + L-glutamine + H2O + Bicarbonate → 2 ADP + Carbamoyl phosphate + L-glutamate + 2 H+ + phosphate in the cytosol. Carbamoyl-Phosphate Synthase (Glutamine-Hydrolysing) (EC 6.3.5.5), encoded by g.242544.CDS.1511.
- L-aspartate + Carbamoyl phosphate → N-Carbamoyl-L-aspartate + H+ + phosphate in the cytosol. aspartate carbamoyltransferase (EC 2.1.3.2), encoded by g.242544.CDS.1144.
- (S)-dihydroorotate + H2O ⇌ N-Carbamoyl-L-aspartate + H+ in the cytosol. Dihydroorotase (EC 3.5.2.3), encoded by (g.242544.CDS.601 or g.242544.CDS.1208 or g.242544.CDS.2056) or g.242544.CDS.1784.
- ATP + L-glutamine + H2O + UTP → ADP + CTP + L-glutamate + 2 H+ + phosphate in the cytosol. CTP Synthase (Glutamine) (EC 6.3.4.2), encoded by g.242544.CDS.1511 or g.242544.CDS.3696.
- (S)-dihydroorotate + Ubiquinone-8 → Orotate + Ubiquinol-8 in the cytosol. dihydoorotic acid dehydrogenase (quinone8) (EC 1.3.5.2), encoded by g.242544.CDS.1118.
- Orotate + 5-Phospho-alpha-D-ribose 1-diphosphate → Orotidine 5-phosphate + Diphosphate in the cytosol. Orotidine-5-phosphate pyrophosphate phosphoribosyltransferase (EC 2.4.2.10), encoded by g.242544.CDS.737 or g.242544.CDS.307.
- H+ + Orotidine 5-phosphate → CO2 + UMP in the cytosol. Orotidine-5-Phosphate Decarboxylase (EC 4.1.1.23), encoded by g.242544.CDS.1285.
- (S)-dihydroorotate + Menaquinone 8 → Menaquinol 8 + Orotate in the cytosol. dihydroorotic acid (menaquinone-8) (EC 1.3.5.2), encoded by g.242544.CDS.1118.
- GTP + Thymidine → dTMP + GDP + H+ in the cytosol. thymidine kinase GTPThymidine (EC 2.7.1.21), no gene assigned.
- alpha-D-Ribose 5-phosphate + uracil ⇌ H2O + Pseudouridine 5-phosphate in the cytosol. yUMP synthetase (EC 4.2.1.70), encoded by (g.242544.CDS.2684 and g.242544.CDS.2572) or (unknown gene and g.242544.CDS.361 and unknown genes and g.242544.CDS.971 and g.242544.CDS.3921).

Subsystem: Pyrimidine synthesis